Dimethylallyl diphosphate biosynthesis in Alkalihalophilus marmarensis DSM 21297

Class: Isoprenoid biosynthesis. Proteins placed by automatic annotation (unreviewed entries).

Sub-pathway: dimethylallyl diphosphate from (2E)-4-hydroxy-3-methylbutenyl diphosphate
Step 1 of 1: 4-hydroxy-3-methylbut-2-enyl diphosphate reductase (EC 1.17.7.4). Genes: ispH (A33I_05345, U6SV39)
  isopentenyl diphosphate + 2 oxidized [2Fe-2S]-[ferredoxin] + H2O = (2E)-4-hydroxy-3-methylbut-2-enyl diphosphate + 2 reduced [2Fe-2S]-[ferredoxin] + 2 H(+) [RHEA:24488]
  dimethylallyl diphosphate + 2 oxidized [2Fe-2S]-[ferredoxin] + H2O = (2E)-4-hydroxy-3-methylbut-2-enyl diphosphate + 2 reduced [2Fe-2S]-[ferredoxin] + 2 H(+) [RHEA:24825]
